Pathway: RNA degradation - Methylacidiphilum caldifontis
KEGG pathway mcao03018
Organism: Methylacidiphilum caldifontis (Prokaryotes > Bacteria > Verrucomicrobiota > Methylacidiphilum)
Derived from the reference map by orthology, which does not show that the pathway is active here.
Class: Genetic Information Processing > Folding, sorting and degradation

The correct processing, quality control and turnover of cellular RNA molecules are critical to many aspects in the expression of genetic information. In eukaryotes, two major pathways of mRNA decay exist and both pathways are initiated by poly(A) shortening of the mRNA. In the 5' to 3' pathway, this is followed by decapping which then permits the 5' to 3' exonucleolytic degradation of transcripts. In the 3' to 5' pathway, the exosome, a large multisubunit complex, plays a key role. The exosome exists in archaeal cells, too. In bacteria, endoribonuclease E, a key enzyme involved in RNA decay and processing, organizes a protein complex called degradosome. RNase E or R interacts with the phosphate-dependent exoribonuclease polynucleotide phosphorylase, DEAD-box helicases, and additional factors in the RNA-degrading complex.

[Genes]
* eno (IT6_07705): phosphopyruvate hydratase [K01689; EC 4.2.1.11]
* IT6_05185: polyribonucleotide nucleotidyltransferase [K00962; EC 2.7.7.8]
* rho (IT6_08220): transcription termination factor Rho [K03628]
* dnaK (IT6_05385): molecular chaperone DnaK [K04043]
* groL (IT6_05375): chaperonin GroEL [K04077; EC 5.6.1.7]
* ppk1 (IT6_10205): polyphosphate kinase 1 [K00937; EC 2.7.4.1]
